Glycosphingolipid biosynthesis - ganglio series - Echinops telfairi (small Madagascar hedgehog)
KEGG pathway etf00604
Organism: Echinops telfairi (small Madagascar hedgehog) (Eukaryotes > Animals > Mammals > other Eutheria)
Genes are placed on KEGG's reference pathway by orthology. The organism may not use every step.
Class: Metabolism > Glycan biosynthesis and metabolism

Glycosphingolipid biosynthesis, ganglio series, LacCer => GT3 (module M00069, complete in this genome)
Step 1: Lactosylceramide => GM3. CMP-N-acetylneuraminate + Lactosylceramide <=> CMP + GM3 (R05937, EC 2.4.3.9). Catalysed by lactosylceramide alpha-2,3-sialyltransferase (sialyltransferase 9): ST3GAL5 (101646487).
Step 2: GM3 => GD3. CMP-N-acetylneuraminate + GM3 <=> CMP + GD3 (R05940, EC 2.4.3.8). Catalysed by alpha-N-acetylneuraminate alpha-2,8-sialyltransferase (sialyltransferase 8A): ST8SIA1 (101651002).
Step 3: GD3 => GT3. CMP-N-acetylneuraminate + GD3 <=> CMP + GT3 (R05947, EC 2.4.3.8). Catalysed by alpha-N-acetyl-neuraminate alpha-2,8-sialyltransferase (sialyltransferase 8E): ST8SIA5 (101648959); alpha-N-acetylneuraminate alpha-2,8-sialyltransferase (sialyltransferase 8A): ST8SIA1.

Further reactions
- Lactosylceramide => GA2. UDP-N-acetyl-D-galactosamine + Lactosylceramide <=> UDP + GA2 (R05938, EC 2.4.1.92). Catalysed by (N-Acetylneuraminyl)-galactosylglucosylceramide N-acetylgalactosaminyltransferase: B4GALNT1 (101655324).
- GA2 => Asialo-GM1. UDP-D-galactose + GA2 <=> UDP + Asialo-GM1 (R05956, EC 2.4.1.62). Catalysed by ganglioside galactosyltransferase: B3GALT4 (101653267).
- Asialo-GM1 => GM1b. CMP-N-acetylneuraminate + Asialo-GM1 <=> CMP + GM1b (R05957, EC 2.4.3.2). Catalysed by beta-galactoside alpha-2,3-sialyltransferase (sialyltransferase 4A): ST3GAL1 (101649658); beta-galactoside alpha-2,3-sialyltransferase (sialyltransferase 4B): ST3GAL2 (101646470).
- GM1b => GD1c. CMP-N-acetylneuraminate + GM1b <=> CMP + GD1c (R05958). Catalysed by alpha-N-acetyl-neuraminate alpha-2,8-sialyltransferase (sialyltransferase 8E): ST8SIA5.
- GM1b => GD1a. CMP-N-acetylneuraminate + GM1b <=> CMP + GD1a (R05959, EC 2.4.3.7). Catalysed by N-acetylgalactosaminide alpha-2,6-sialyltransferase (sialyltransferase 7C): ST6GALNAC3 (101658946); N-acetylgalactosaminide alpha-2,6-sialyltransferase (sialyltransferase 7D): ST6GALNAC4 (101645031); N-acetylgalactosaminide alpha-2,6-sialyltransferase (sialyltransferase 7E): ST6GALNAC5 (101658624); N-acetylgalactosaminide alpha-2,6-sialyltransferase (sialyltransferase 7F): ST6GALNAC6 (101645670).
- GM3 => GM2. UDP-N-acetyl-D-galactosamine + GM3 <=> UDP + GM2 (R05939, EC 2.4.1.92). Catalysed by (N-Acetylneuraminyl)-galactosylglucosylceramide N-acetylgalactosaminyltransferase: B4GALNT1.
- GM2 => GM1. UDP-D-galactose + GM2 <=> UDP + GM1 (R05941, EC 2.4.1.62). Catalysed by ganglioside galactosyltransferase: B3GALT4.
- GM1 => GD1a. CMP-N-acetylneuraminate + GM1 <=> CMP + GD1a (R05942, EC 2.4.3.2). Catalysed by beta-galactoside alpha-2,3-sialyltransferase (sialyltransferase 4A): ST3GAL1; beta-galactoside alpha-2,3-sialyltransferase (sialyltransferase 4B): ST3GAL2.
- GD1a => GT1a. CMP-N-acetylneuraminate + GD1a <=> CMP + GT1a (R05943, EC 2.4.3.-). Catalysed by alpha-N-acetyl-neuraminate alpha-2,8-sialyltransferase (sialyltransferase 8E): ST8SIA5.
- GD1a => GT1aalpha. CMP-N-acetylneuraminate + GD1a <=> CMP + GT1aalpha (R05945). Catalysed by N-acetylgalactosaminide alpha-2,6-sialyltransferase (sialyltransferase 7F): ST6GALNAC6.
- GM1 => GM2. GM1 + H2O <=> GM2 + D-Galactose (R06010, EC 3.2.1.23). Catalysed by beta-galactosidase: GLB1 (101648356).
- GM2 => GM3. GM2 + H2O <=> GM3 + N-Acetyl-D-galactosamine (R06004, EC 3.2.1.52). Catalysed by hexosaminidase: HEXB (101656271), HEXA (101657751).
- GD3 => GD2. UDP-N-acetyl-D-galactosamine + GD3 <=> UDP + GD2 (R05946, EC 2.4.1.92). Catalysed by (N-Acetylneuraminyl)-galactosylglucosylceramide N-acetylgalactosaminyltransferase: B4GALNT1.
- GD2 => GD1b. UDP-D-galactose + GD2 <=> UDP + GD1b (R05948, EC 2.4.1.62). Catalysed by ganglioside galactosyltransferase: B3GALT4.
- GD1b => GT1b. CMP-N-acetylneuraminate + GD1b <=> CMP + GT1b (R05949, EC 2.4.3.2). Catalysed by beta-galactoside alpha-2,3-sialyltransferase (sialyltransferase 4A): ST3GAL1; beta-galactoside alpha-2,3-sialyltransferase (sialyltransferase 4B): ST3GAL2.
- GT1b => GQ1b. CMP-N-acetylneuraminate + GT1b <=> CMP + GQ1b (R05950, EC 2.4.99.-). Catalysed by alpha-N-acetyl-neuraminate alpha-2,8-sialyltransferase (sialyltransferase 8E): ST8SIA5.
- GT1b => GQ1balpha. CMP-N-acetylneuraminate + GT1b <=> CMP + GQ1balpha (R05951). Catalysed by N-acetylgalactosaminide alpha-2,6-sialyltransferase (sialyltransferase 7F): ST6GALNAC6.
- GT3 => GT2. UDP-N-acetyl-D-galactosamine + GT3 <=> UDP + GT2 (R05952, EC 2.4.1.92). Catalysed by (N-Acetylneuraminyl)-galactosylglucosylceramide N-acetylgalactosaminyltransferase: B4GALNT1.
- GT2 => GT1c. UDP-D-galactose + GT2 <=> UDP + GT1c (R05953, EC 2.4.1.62). Catalysed by ganglioside galactosyltransferase: B3GALT4.

Other genes on the map
- SLC33A1 (101662338): MFS transporter, PAT family, solute carrier family 33 (acetyl-CoA transportor), member 1 [K03372; EC 2.3.1.-]

Modules complete in this genome
- Glycosphingolipid biosynthesis, ganglio series, LacCer => GT3 (M00069)
